Pathway: Retrograde endocannabinoid signaling - Zalophus californianus (California sea lion)
KEGG pathway zca04723
Organism: Zalophus californianus (California sea lion) (Eukaryotes > Animals > Mammals > Carnivora)
The steps and any description are KEGG's general ones. This genome's genes are matched to them by orthology.
Class: Organismal Systems > Nervous system

Endogenous cannabinoids (endocannabinoids) serve as retrograde messengers at synapses in various regions of the brain. The family of endocannabinoids includes at least five derivatives of arachidonic acid; the two best characterized are arachydonoyl ethanolamide (anandamide, AEA) and 2-arachydonoil glycerol (2AG). They are released from postsynaptic neurons upon postsynaptic depolarization and/or receptor activation. The released endocannabinoids then activate the CB1 receptors (CB1R) at presynaptic terminals and suppress the release of inhibitory transmitter GABA (depolarization-induced suppression of inhibition, DSI) or excitatory transmitter glutamate (depolarization-induced suppression of excitation, DSE) by inhibiting Ca2+ channels. Besides the well-known expression of the CB1R in the plasma membrane, this receptor is also present in mitochondrial membranes, where it reduces the mitochondrial respiration and contributes to DSI. Whereas DSI and DSE result in short-term synaptic plasticity, endocannabinoids also mediate long-term synaptic changes (eCB-LTD). Persistent activation of CB1 receptors over a period of minutes triggers eCB-LTD by a RIM1alpha-dependent mechanism.

Interactions and regulation (reference wiring, genes placed by orthology)
  L-Glutamate activates GRIA1 group (GRIA1, GRIA2, GRIA3, GRIA4) and GRM1/GRM5.
  GRM1/GRM5 activates GNAQ.
  GNAQ activates PLCB2 group (PLCB2, PLCB3, PLCB1, PLCB4).
  PLCB2 group activates Diacylglycerol.
  Diacylglycerol activates PRKCA/PRKCB/PRKCG.
  D-myo-Inositol 1,4,5-trisphosphate activates ITPR1/ITPR2/ITPR3.
  Calcium cation activates PRKCA/PRKCB/PRKCG.
  2-Arachidonoylglycerol activates CNR1.
  CNR1 activates GNAI1 group (GNAI1, GNAI2, GNAI3, GNAO1, GNB1, GNB2, GNB3, GNB4, GNB5, GNG2, GNG3, GNG4, GNG5, GNG7, GNG8, GNG10, GNG11, GNG14, GNG13, GNGT1, GNGT2, 113910568 [GNB2], 113930871 [GNB2], 113920778 [GNG5], 113921542 [GNG10], 113924224 [GNG10], 118356752 [GNG10], 113908830 [GNG11], 113925046 [GNG11]).
  GNAI1 group activates KCNJ3 group (KCNJ3, KCNJ6, KCNJ9, KCNJ5) and MAPK1 group (MAPK1, MAPK3, MAPK8, MAPK10, MAPK9, MAPK12, MAPK11, MAPK14, MAPK13).
  GNAI1 group inhibits CACNA1A/CACNA1B and ADCY1 group (ADCY1, ADCY2, ADCY3, ADCY4, ADCY5, ADCY6, ADCY7, ADCY8, ADCY9).
  Anandamide activates CNR1.
  ADCY1 group activates 3',5'-Cyclic AMP.
  3',5'-Cyclic AMP activates PRKACA/PRKACB.
  2-Arachidonoylglycerol is linked to CNR1 (relation type not given).
  CNR1 is linked to GNAI1 group (relation type not given).
  GNAI1 group is linked to ADCY1 group (relation type not given).
  ADCY1 group is linked to 3',5'-Cyclic AMP (relation type not given).
  3',5'-Cyclic AMP is linked to PRKACA/PRKACB (relation type not given).
  PRKACA/PRKACB inhibits ND1 group (ND1, ND2, ND3, ND4, ND4L, ND5, ND6, NDUFV1, NDUFV2, NDUFV3, NDUFA1, NDUFA2, NDUFA3, COXFA4, COXFA4L2, NDUFA5, NDUFA6, NDUFA7, NDUFA8, NDUFA9, NDUFA10, NDUFAB1, NDUFA11, NDUFA12, NDUFA13, NDUFB1, NDUFB2, NDUFB3, NDUFB4, NDUFB5, NDUFB6, NDUFB7, NDUFB8, NDUFB9, NDUFB10, NDUFB11, NDUFS1, NDUFS2, NDUFS3, NDUFS4, NDUFS5, NDUFS6, NDUFS7, NDUFS8, NDUFC1, NDUFC2, 113914779 [NDUFV2], 113920393 [NDUFV2], 113928501 [NDUFV3], 113908037 [NDUFA1], 113909655 [NDUFA1], 113914078 [NDUFA1], 113917199 [NDUFA1], 113917862 [NDUFA1], 113918892 [NDUFA1], 113920583 [NDUFA1], 113920690 [NDUFA1], 113922818 [NDUFA1], 113929533 [NDUFA1], 113934784 [NDUFA1], 113937435 [NDUFA1], 118356633 [NDUFA1], 118356882 [NDUFA1], 113919327 [NDUFA2], 113911583 [NDUFA3], 113914357 [NDUFA3], 113914893 [NDUFA3], 113922790 [NDUFA3], 113931319 [NDUFA3], 113909155 [NDUFA4], 113911381 [NDUFA4], 113915657 [NDUFA4], 113918704 [NDUFA4], 113931398 [NDUFA4], 113933567 [NDUFA4], 113937504 [NDUFA4], 113938051 [NDUFA4], 113938352 [NDUFA4], 113919925 [NDUFA5], 113923802 [NDUFA5], 113927239 [NDUFA5], 113928925 [NDUFA5], 113911795 [NDUFB1], 113912479 [NDUFB1], 113916205 [NDUFB1], 113925679 [NDUFB1], 118356917 [NDUFB4], 118356796 [NDUFB9], 113911645 [NDUFS4], 113931189 [NDUFS4], 113927778 [NDUFS5], 113937005 [NDUFS5], 113924059 [NDUFC1]).
  Anandamide is linked to CNR1 (relation type not given).

Genes
  MGLL (113916749): monoglyceride lipase isoform X1 [K01054; EC 3.1.1.23]
  PRKCA (113939477): protein kinase C alpha type isoform X1 [K02677; EC 2.7.11.13]
  ND1 (4355794): NADH dehydrogenase subunit 1 [K03878; EC 7.1.1.2]
  ND2 (4355795): NADH dehydrogenase subunit 2 [K03879; EC 7.1.1.2]
  ND3 (4355796): NADH dehydrogenase subunit 3 [K03880; EC 7.1.1.2]
  ND4 (4355797): NADH dehydrogenase subunit 4 [K03881; EC 7.1.1.2]
  ND4L (4355798): NADH dehydrogenase subunit 4L [K03882; EC 7.1.1.2]
  ND5 (4355799): NADH dehydrogenase subunit 5 [K03883; EC 7.1.1.2]
  ND6 (4355800): NADH dehydrogenase subunit 6 [K03884; EC 7.1.1.2]
  NDUFS1 (113919936): NADH-ubiquinone oxidoreductase 75 kDa subunit, mitochondrial [K03934; EC 7.1.1.2]
  NDUFS2 (113932201): NADH dehydrogenase [ubiquinone] iron-sulfur protein 2, mitochondrial isoform X1 [K03935; EC 7.1.1.2]
  NDUFS3 (113913911): NADH dehydrogenase [ubiquinone] iron-sulfur protein 3, mitochondrial [K03936; EC 7.1.1.2]
  113911645: NADH dehydrogenase (ubiquinone) Fe-S protein 4 [K03937]
  NDUFS4 (113929521): NADH dehydrogenase [ubiquinone] iron-sulfur protein 4, mitochondrial [K03937]
  113931189: NADH dehydrogenase (ubiquinone) Fe-S protein 4 [K03937]
  113927778: NADH dehydrogenase (ubiquinone) Fe-S protein 5 [K03938]
  NDUFS5 (113927801): NADH dehydrogenase [ubiquinone] iron-sulfur protein 5 [K03938]
  113937005: NADH dehydrogenase (ubiquinone) Fe-S protein 5 [K03938]
  NDUFS6 (113929658): NADH dehydrogenase [ubiquinone] iron-sulfur protein 6, mitochondrial isoform X1 [K03939]
  NDUFS7 (113916151): NADH dehydrogenase [ubiquinone] iron-sulfur protein 7, mitochondrial isoform X1 [K03940; EC 7.1.1.2]
  NDUFS8 (113914353): NADH dehydrogenase [ubiquinone] iron-sulfur protein 8, mitochondrial [K03941; EC 7.1.1.2]
  NDUFV1 (113915204): NADH dehydrogenase [ubiquinone] flavoprotein 1, mitochondrial [K03942; EC 7.1.1.2]
  NDUFV2 (113912409): NADH dehydrogenase [ubiquinone] flavoprotein 2, mitochondrial isoform X1 [K03943; EC 7.1.1.2]
  113914779: NADH dehydrogenase [ubiquinone] flavoprotein 2, mitochondrial-like [K03943; EC 7.1.1.2]
  113920393: NADH dehydrogenase [ubiquinone] flavoprotein 2, mitochondrial-like [K03943; EC 7.1.1.2]
  NDUFV3 (113918208): NADH dehydrogenase [ubiquinone] flavoprotein 3, mitochondrial isoform X1 [K03944]
  113928501: NADH dehydrogenase (ubiquinone) flavoprotein 3 [K03944]
  113908037: NADH dehydrogenase (ubiquinone) 1 alpha subcomplex subunit 1 [K03945]
  113909655: NADH dehydrogenase (ubiquinone) 1 alpha subcomplex subunit 1 [K03945]
  113914078: NADH dehydrogenase (ubiquinone) 1 alpha subcomplex subunit 1 [K03945]
  113917199: NADH dehydrogenase (ubiquinone) 1 alpha subcomplex subunit 1 [K03945]
  113917862: NADH dehydrogenase (ubiquinone) 1 alpha subcomplex subunit 1 [K03945]
  113918892: NADH dehydrogenase (ubiquinone) 1 alpha subcomplex subunit 1 [K03945]
  113920583: NADH dehydrogenase (ubiquinone) 1 alpha subcomplex subunit 1 [K03945]
  113920690: NADH dehydrogenase (ubiquinone) 1 alpha subcomplex subunit 1 [K03945]
  113922818: NADH dehydrogenase (ubiquinone) 1 alpha subcomplex subunit 1 [K03945]
  113929533: NADH dehydrogenase (ubiquinone) 1 alpha subcomplex subunit 1 [K03945]
  NDUFA1 (113931401): NADH dehydrogenase [ubiquinone] 1 alpha subcomplex subunit 1 [K03945]
  113934784: NADH dehydrogenase (ubiquinone) 1 alpha subcomplex subunit 1 [K03945]
  113937435: NADH dehydrogenase (ubiquinone) 1 alpha subcomplex subunit 1 [K03945]
  118356633: NADH dehydrogenase (ubiquinone) 1 alpha subcomplex subunit 1 [K03945]
  118356882: NADH dehydrogenase (ubiquinone) 1 alpha subcomplex subunit 1 [K03945]
  113919327: NADH dehydrogenase (ubiquinone) 1 alpha subcomplex subunit 2 [K03946]
  NDUFA2 (113929103): NADH dehydrogenase [ubiquinone] 1 alpha subcomplex subunit 2 [K03946]
  113911583: NADH dehydrogenase (ubiquinone) 1 alpha subcomplex subunit 3 [K03947]
  113914357: NADH dehydrogenase (ubiquinone) 1 alpha subcomplex subunit 3 [K03947]
  113914893: NADH dehydrogenase (ubiquinone) 1 alpha subcomplex subunit 3 [K03947]
  113922790: NADH dehydrogenase (ubiquinone) 1 alpha subcomplex subunit 3 [K03947]
  113931319: NADH dehydrogenase (ubiquinone) 1 alpha subcomplex subunit 3 [K03947]
  NDUFA3 (113935895): NADH dehydrogenase [ubiquinone] 1 alpha subcomplex subunit 3 [K03947]
  113909155: NADH dehydrogenase (ubiquinone) 1 alpha subcomplex subunit 4 [K03948]
  113911381: NADH dehydrogenase (ubiquinone) 1 alpha subcomplex subunit 4 [K03948]
  COXFA4 (113911895): cytochrome c oxidase subunit NDUFA4 [K03948]
  113915657: NADH dehydrogenase (ubiquinone) 1 alpha subcomplex subunit 4 [K03948]
  113918704: NADH dehydrogenase (ubiquinone) 1 alpha subcomplex subunit 4 [K03948]
  COXFA4L2 (113921503): NADH dehydrogenase [ubiquinone] 1 alpha subcomplex subunit 4-like 2 [K03948]
  113931398: NADH dehydrogenase (ubiquinone) 1 alpha subcomplex subunit 4 [K03948]
  113933567: NADH dehydrogenase (ubiquinone) 1 alpha subcomplex subunit 4 [K03948]
  113937504: NADH dehydrogenase (ubiquinone) 1 alpha subcomplex subunit 4 [K03948]
  113938051: NADH dehydrogenase (ubiquinone) 1 alpha subcomplex subunit 4 [K03948]
  113938352: NADH dehydrogenase (ubiquinone) 1 alpha subcomplex subunit 4 [K03948]
  NDUFA5 (113911734): NADH dehydrogenase [ubiquinone] 1 alpha subcomplex subunit 5 isoform X1 [K03949]
  113919925: NADH dehydrogenase (ubiquinone) 1 alpha subcomplex subunit 5 [K03949]
  113923802: NADH dehydrogenase (ubiquinone) 1 alpha subcomplex subunit 5 [K03949]
  113927239: NADH dehydrogenase (ubiquinone) 1 alpha subcomplex subunit 5 [K03949]
  113928925: NADH dehydrogenase (ubiquinone) 1 alpha subcomplex subunit 5 [K03949]
  NDUFA6 (113921591): NADH dehydrogenase [ubiquinone] 1 alpha subcomplex subunit 6 [K03950]
  NDUFA7 (113917598): NADH dehydrogenase [ubiquinone] 1 alpha subcomplex subunit 7 [K03951]
  NDUFA8 (113934048): NADH dehydrogenase [ubiquinone] 1 alpha subcomplex subunit 8 [K03952]
  NDUFA9 (113922724): NADH dehydrogenase [ubiquinone] 1 alpha subcomplex subunit 9, mitochondrial [K03953]
  NDUFA10 (113920580): NADH dehydrogenase [ubiquinone] 1 alpha subcomplex subunit 10, mitochondrial [K03954]
  NDUFAB1 (113932454): acyl carrier protein, mitochondrial [K03955]
  NDUFA11 (113916759): NADH dehydrogenase [ubiquinone] 1 alpha subcomplex subunit 11 [K03956]
  NDUFB1 (113908954): NADH dehydrogenase [ubiquinone] 1 beta subcomplex subunit 1 [K03957]
  113911795: NADH dehydrogenase (ubiquinone) 1 beta subcomplex subunit 1 [K03957]
  113912479: NADH dehydrogenase (ubiquinone) 1 beta subcomplex subunit 1 [K03957]
  113916205: NADH dehydrogenase (ubiquinone) 1 beta subcomplex subunit 1 [K03957]
  113925679: NADH dehydrogenase (ubiquinone) 1 beta subcomplex subunit 1 [K03957]
  NDUFB2 (113911619): NADH dehydrogenase [ubiquinone] 1 beta subcomplex subunit 2, mitochondrial [K03958]
  NDUFB3 (113920563): NADH dehydrogenase [ubiquinone] 1 beta subcomplex subunit 3 [K03959]
  NDUFB4 (113918479): NADH dehydrogenase [ubiquinone] 1 beta subcomplex subunit 4 [K03960]
  118356917: NADH dehydrogenase (ubiquinone) 1 beta subcomplex subunit 4 [K03960]
  NDUFB5 (113917957): NADH dehydrogenase [ubiquinone] 1 beta subcomplex subunit 5, mitochondrial [K03961]
  NDUFB6 (113933996): NADH dehydrogenase [ubiquinone] 1 beta subcomplex subunit 6 isoform X1 [K03962]
  NDUFB7 (113916286): NADH dehydrogenase [ubiquinone] 1 beta subcomplex subunit 7 [K03963]
  NDUFB8 (113923573): NADH dehydrogenase [ubiquinone] 1 beta subcomplex subunit 8, mitochondrial [K03964]
  NDUFB9 (113936929): NADH dehydrogenase [ubiquinone] 1 beta subcomplex subunit 9 [K03965]
  118356796: NADH dehydrogenase (ubiquinone) 1 beta subcomplex subunit 9 [K03965]
  NDUFB10 (113933001): NADH dehydrogenase [ubiquinone] 1 beta subcomplex subunit 10 [K03966]
  113924059: NADH dehydrogenase (ubiquinone) 1 subunit C1 [K03967]
  NDUFC1 (113925439): NADH dehydrogenase [ubiquinone] 1 subunit C1, mitochondrial isoform X1 [K03967]
  NDUFC2 (113914678): NADH dehydrogenase [ubiquinone] 1 subunit C2 [K03968]
  CNR1 (113927569): cannabinoid receptor 1 [K04277]
  CACNA1A (113918149): voltage-dependent P/Q-type calcium channel subunit alpha-1A isoform X1 [K04344]
  PRKACA (113916866): cAMP-dependent protein kinase catalytic subunit alpha isoform X1 [K04345; EC 2.7.11.11]
  PRKACB (113931821): LOW QUALITY PROTEIN: cAMP-dependent protein kinase catalytic subunit beta [K04345; EC 2.7.11.11]
  GNG14 (113916979): putative guanine nucleotide-binding protein G(I)/G(S)/G(O) subunit gamma-14 [K04347]
  MAPK1 (113912320): mitogen-activated protein kinase 1 [K04371; EC 2.7.11.24]
  MAPK3 (113933258): mitogen-activated protein kinase 3 [K04371; EC 2.7.11.24]
  MAPK8 (113922602): mitogen-activated protein kinase 8 isoform X1 [K04440; EC 2.7.11.24]
  MAPK10 (113925863): mitogen-activated protein kinase 10 isoform X1 [K04440; EC 2.7.11.24]
  MAPK9 (113928769): mitogen-activated protein kinase 9 isoform X1 [K04440; EC 2.7.11.24]
  MAPK12 (113921975): mitogen-activated protein kinase 12 isoform X1 [K04441; EC 2.7.11.24]
  MAPK11 (113923113): mitogen-activated protein kinase 11 isoform X1 [K04441; EC 2.7.11.24]
  MAPK14 (113926549): mitogen-activated protein kinase 14 isoform X1 [K04441; EC 2.7.11.24]
  MAPK13 (113927499): mitogen-activated protein kinase 13 isoform X1 [K04441; EC 2.7.11.24]
  GNAO1 (113935890): guanine nucleotide-binding protein G(o) subunit alpha isoform X1 [K04534]
  GNB1 (113939549): guanine nucleotide-binding protein G(I)/G(S)/G(T) subunit beta-1 [K04536]
  113910568: guanine nucleotide-binding protein G(I)/G(S)/G(T) subunit beta-2 [K04537]
  113930871: guanine nucleotide-binding protein G(I)/G(S)/G(T) subunit beta-2 [K04537]
  GNB2 (113933707): guanine nucleotide-binding protein G(I)/G(S)/G(T) subunit beta-2 [K04537]
  GNB4 (113917860): guanine nucleotide-binding protein subunit beta-4 [K04538]
  GNB5 (113910139): guanine nucleotide-binding protein subunit beta-5 [K04539]
  GNG3 (113914021): guanine nucleotide-binding protein G(I)/G(S)/G(O) subunit gamma-3 [K04540]
  GNG4 (113923917): guanine nucleotide-binding protein G(I)/G(S)/G(O) subunit gamma-4 [K04541]
  113920778: guanine nucleotide-binding protein G(I)/G(S)/G(O) subunit gamma-5 [K04542]
  GNG5 (113938552): guanine nucleotide-binding protein G(I)/G(S)/G(O) subunit gamma-5 [K04542]
  GNG7 (113916388): guanine nucleotide-binding protein G(I)/G(S)/G(O) subunit gamma-7 [K04543]
  GNG8 (113936668): guanine nucleotide-binding protein G(I)/G(S)/G(O) subunit gamma-8 [K04544]
  113921542: guanine nucleotide-binding protein G(I)/G(S)/G(O) subunit gamma-10 [K04545]
  113924224: guanine nucleotide-binding protein G(I)/G(S)/G(O) subunit gamma-10 [K04545]
  GNG10 (113934076): guanine nucleotide-binding protein G(I)/G(S)/G(O) subunit gamma-10 [K04545]
  118356752: guanine nucleotide-binding protein G(I)/G(S)/G(O) subunit gamma-10 [K04545]
  113908830: guanine nucleotide-binding protein G(I)/G(S)/G(O) subunit gamma-11 [K04546]
  GNG11 (113911303): guanine nucleotide-binding protein G(I)/G(S)/G(O) subunit gamma-11 [K04546]
  113925046: guanine nucleotide-binding protein G(I)/G(S)/G(O) subunit gamma-11 [K04546]
  GNG13 (113933485): guanine nucleotide-binding protein G(I)/G(S)/G(O) subunit gamma-13 isoform X1 [K04547]
  GNGT1 (113911302): guanine nucleotide-binding protein G(T) subunit gamma-T1 [K04548]
  GNGT2 (113939476): guanine nucleotide-binding protein G(I)/G(S)/G(O) subunit gamma-T2 [K04549]
  GRM1 (113928053): metabotropic glutamate receptor 1 isoform X1 [K04603]
  GRM5 (113915273): metabotropic glutamate receptor 5 isoform X1 [K04604]
  GNAI1 (113911420): guanine nucleotide-binding protein G(i) subunit alpha-1 [K04630]
  GNAI2 (113917448): guanine nucleotide-binding protein G(i) subunit alpha-2 [K04630]
  GNAI3 (113930637): guanine nucleotide-binding protein G(i) subunit alpha [K04630]
  GNAQ (113934691): guanine nucleotide-binding protein G(q) subunit alpha [K04634]
  CACNA1B (113934203): voltage-dependent N-type calcium channel subunit alpha-1B isoform X1 [K04849]
  CACNA1C (113921757): LOW QUALITY PROTEIN: voltage-dependent L-type calcium channel subunit alpha-1C [K04850]
  CACNA1D (113916795): voltage-dependent L-type calcium channel subunit alpha-1D isoform X2 [K04851]
  CACNA1F (113931031): voltage-dependent L-type calcium channel subunit alpha-1F isoform X1 [K04853]
  CACNA1S (113932406): voltage-dependent L-type calcium channel subunit alpha-1S [K04857]
  ITPR1 (113918169): inositol 1,4,5-trisphosphate receptor type 1 isoform X1 [K04958]
  ITPR2 (113921922): inositol 1,4,5-trisphosphate receptor type 2 isoform X1 [K04959]
  ITPR3 (113927035): inositol 1,4,5-trisphosphate receptor type 3 isoform X1 [K04960]
  KCNJ3 (113920797): G protein-activated inward rectifier potassium channel 1 isoform X1 [K04997]
  KCNJ5 (113914943): potassium inwardly-rectifying channel subfamily J member 5 [K04999]
  KCNJ6 (113918449): G protein-activated inward rectifier potassium channel 2 [K05000]
  KCNJ9 (113932920): potassium inwardly-rectifying channel subfamily J member 9 [K05002]
  GABRA5 (113909624): gamma-aminobutyric acid receptor subunit alpha-5 isoform X1 [K05175]
  GABRA2 (113925052): gamma-aminobutyric acid receptor subunit alpha-2 isoform X1 [K05175]
  GABRA4 (113925760): gamma-aminobutyric acid receptor subunit alpha-4 isoform X1 [K05175]
  GABRA6 (113928419): gamma-aminobutyric acid receptor subunit alpha-6 isoform X1 [K05175]
  GABRA1 (113929746): gamma-aminobutyric acid receptor subunit alpha-1 isoform X1 [K05175]
  GABRA3 (113930173): gamma-aminobutyric acid receptor subunit alpha-3 isoform X1 [K05175]
  GABRB3 (113910232): gamma-aminobutyric acid receptor subunit beta-3 isoform X1 [K05181]
  GABRB1 (113924868): gamma-aminobutyric acid receptor subunit beta-1 [K05181]
  GABRB2 (113929586): gamma-aminobutyric acid receptor subunit beta-2 isoform X1 [K05181]
  GABRD (113935440): gamma-aminobutyric acid receptor subunit delta isoform X1 [K05184]
  GABRE (113931538): gamma-aminobutyric acid receptor subunit epsilon [K05185]
  GABRG3 (113910130): gamma-aminobutyric acid receptor subunit gamma-3 isoform X1 [K05186]
  GABRG1 (113925907): gamma-aminobutyric acid receptor subunit gamma-1 isoform X1 [K05186]
  GABRG2 (113929850): gamma-aminobutyric acid receptor subunit gamma-2 isoform X1 [K05186]
  GABRP (113928667): gamma-aminobutyric acid receptor subunit pi [K05189]
  GABRR3 (113918282): gamma-aminobutyric acid receptor subunit rho-3 [K05190]
  113927286: gamma-aminobutyric acid receptor subunit rho-2 [K05190]
  GABRR1 (113927287): gamma-aminobutyric acid receptor subunit rho-1 [K05190]
  GABRQ (113931124): gamma-aminobutyric acid receptor subunit theta [K05192]
  GRIA1 (113928498): glutamate receptor 1 isoform X1 [K05197]
  GRIA2 (113924448): glutamate receptor 2 isoform X1 [K05198]
  GRIA3 (113930625): glutamate receptor 3 isoform X1 [K05199]
  GRIA4 (113914102): glutamate receptor 4 isoform X1 [K05200]
  PLCB2 (113909205): 1-phosphatidylinositol 4,5-bisphosphate phosphodiesterase beta-2 isoform X1 [K05858; EC 3.1.4.11]
  PLCB3 (113915286): 1-phosphatidylinositol 4,5-bisphosphate phosphodiesterase beta-3 [K05858; EC 3.1.4.11]
  PLCB1 (113937245): 1-phosphatidylinositol 4,5-bisphosphate phosphodiesterase beta-1 isoform X1 [K05858; EC 3.1.4.11]
  PLCB4 (113937989): 1-phosphatidylinositol 4,5-bisphosphate phosphodiesterase beta-4 isoform X1 [K05858; EC 3.1.4.11]
  GNB3 (113921349): guanine nucleotide-binding protein G(I)/G(S)/G(T) subunit beta-3 isoform X1 [K07825]
  GNG2 (113910148): guanine nucleotide-binding protein G(I)/G(S)/G(O) subunit gamma-2 [K07826]
  ADCY1 (113911474): adenylate cyclase type 1 [K08041; EC 4.6.1.1]
  ADCY2 (113929853): adenylate cyclase type 2 [K08042; EC 4.6.1.1]
  ADCY3 (113937275): adenylate cyclase type 3 isoform X1 [K08043; EC 4.6.1.1]
  ADCY4 (113908984): adenylate cyclase type 4 isoform X1 [K08044; EC 4.6.1.1]
  ADCY5 (113917313): adenylate cyclase type 5 [K08045; EC 4.6.1.1]
  ADCY6 (113922228): adenylate cyclase type 6 isoform X1 [K08046; EC 4.6.1.1]
  ADCY7 (113935770): adenylate cyclase type 7 isoform X1 [K08047; EC 4.6.1.1]
  ADCY8 (113934371): adenylate cyclase type 8 isoform X1 [K08048; EC 4.6.1.1]
  ADCY9 (113932237): adenylate cyclase type 9 [K08049; EC 4.6.1.1]
  NDUFB11 (113930220): NADH dehydrogenase [ubiquinone] 1 beta subcomplex subunit 11, mitochondrial [K11351]
  NDUFA12 (113922087): NADH dehydrogenase [ubiquinone] 1 alpha subcomplex subunit 12 [K11352]
  NDUFA13 (113918932): NADH dehydrogenase [ubiquinone] 1 alpha subcomplex subunit 13 [K11353]
  PTGS2 (113933515): prostaglandin G/H synthase 2 [K11987; EC 1.14.99.1]
  SLC17A6 (113913521): vesicular glutamate transporter 2 [K12302]
  SLC17A8 (113923066): vesicular glutamate transporter 3 isoform X1 [K12302]
  SLC17A7 (113936073): vesicular glutamate transporter 1 [K12302]
  ABHD6 (113918430): monoacylglycerol lipase ABHD6 isoform X1 [K13700; EC 3.1.1.23]
  DAGLA (113915353): sn1-specific diacylglycerol lipase alpha [K13806; EC 3.1.1.116]
  DAGLB (113932370): diacylglycerol lipase-beta isoform X1 [K13806; EC 3.1.1.116]
  NAPEPLD (113911252): N-acyl-phosphatidylethanolamine-hydrolyzing phospholipase D isoform X1 [K13985; EC 3.1.4.54]
  SLC32A1 (113937006): vesicular inhibitory amino acid transporter [K15015]
  RIMS1 (113926635): regulating synaptic membrane exocytosis protein 1 [K15291]
  113912572: LOW QUALITY PROTEIN: vitamin D3 hydroxylase-associated protein-like [K15528; EC 3.5.1.99]
  FAAH (113914468): fatty-acid amide hydrolase 1 [K15528; EC 3.5.1.99]
  PRKCB (113932280): protein kinase C beta type isoform X1 [K19662; EC 2.7.11.13]
  PRKCG (113935801): protein kinase C gamma type isoform X1 [K19663; EC 2.7.11.13]
